Transport, periplasmatic in Bacteroides uniformis ERR1022360 (part 1 of 2)
Subsystem of AGORA2 Bacteroides uniformis ERR1022360, a genome-scale metabolic model of Bacteroides uniformis ERR1022360, version 2.01. It holds 291 reactions.

1. 1,2-Diacyl-sn-glycerol (dioctadecanoyl, n-C18:0) diffusion extracellular to periplasm
   1,2-Diacyl-sn-glycerol (dioctadecanoyl, n-C18:0) [extracellular space] ⇌ 1,2-Diacyl-sn-glycerol (dioctadecanoyl, n-C18:0) [periplasm]

2. 1,2 diacylglycerol transport (extracellular to cytoplasm, n-C18:0), periplasmatic
   1,2-Diacyl-sn-glycerol (dioctadecanoyl, n-C18:0) [periplasm] → 1,2-Diacyl-sn-glycerol (dioctadecanoyl, n-C18:0) [cytosol]

3. meso-2,6-Diaminoheptanedioate diffusion extracellular to periplasm
   meso-2,6-Diaminoheptanedioate [extracellular space] ⇌ meso-2,6-Diaminoheptanedioate [periplasm]

4. meso-2,6-Diaminoheptanedioate transport via proton symport, reversible, periplasmatic
   meso-2,6-Diaminoheptanedioate [periplasm] + H+ [periplasm] ⇌ meso-2,6-Diaminoheptanedioate [cytosol] + H+ [cytosol]

5. 4-Aminobutanoate diffusion extracellular to periplasm
   4-Aminobutanoate [extracellular space] ⇌ 4-Aminobutanoate [periplasm]

6. Transport of 4-Aminobutyrate  via Proton Symport, Reversible, periplasmatic
   4-Aminobutanoate [periplasm] + H+ [periplasm] ⇌ 4-Aminobutanoate [cytosol] + H+ [cytosol]

7. 4-Aminobenzoate diffusion extracellular to periplasm
   4-Aminobenzoate [extracellular space] ⇌ 4-Aminobenzoate [periplasm]

8. 4-aminobenzoic acid transport via proton symport, periplasmatic
   4-Aminobenzoate [periplasm] + H+ [periplasm] → 4-Aminobenzoate [cytosol] + H+ [cytosol]

9. N-acetyl-D-galactosamine diffusion extracellular to periplasm
   N-acetyl-D-galactosamine [extracellular space] ⇌ N-acetyl-D-galactosamine [periplasm]

10. N-acetylgalactosamine reversible transport via proton symport, periplasmatic
   N-acetyl-D-galactosamine [periplasm] + H+ [periplasm] ⇌ N-acetyl-D-galactosamine [cytosol] + H+ [cytosol]

11. N-acetyl-D-glucosamine diffusion extracellular to periplasm
   N-acetyl-D-glucosamine [extracellular space] ⇌ N-acetyl-D-glucosamine [periplasm]

12. acgam[c] transport via proton symport, periplasmatic
   N-acetyl-D-glucosamine [periplasm] + H+ [periplasm] ⇌ N-acetyl-D-glucosamine [cytosol] + H+ [cytosol]

13. acetate diffusion extracellular to periplasm
   Acetate [extracellular space] ⇌ Acetate [periplasm]

14. acetate transporter, periplasmatic
   Acetate [periplasm] ⇌ Acetate [cytosol]

15. Adenine diffusion extracellular to periplasm
   Adenine [extracellular space] ⇌ Adenine [periplasm]

16. adenine transport in via proton symport, periplasmatic
   Adenine [periplasm] + H+ [periplasm] → Adenine [cytosol] + H+ [cytosol]

17. Adenosine diffusion extracellular to periplasm
   Adenosine [extracellular space] ⇌ Adenosine [periplasm]

18. Adenosine Transport Cnt3, periplasmatic
   Adenosine [periplasm] + H+ [periplasm] ⇌ Adenosine [cytosol] + H+ [cytosol]

19. Adenosylcobalamin diffusion extracellular to periplasm
   Adenosylcobalamin [extracellular space] ⇌ Adenosylcobalamin [periplasm]

20. Adenosylcobalamin transport via ABC system, periplasmatic
   Adenosylcobalamin [periplasm] + ATP [cytosol] + H2O [cytosol] → Adenosylcobalamin [cytosol] + ADP [cytosol] + H+ [cytosol] + phosphate [cytosol]

21. L-alanine diffusion extracellular to periplasm
   L-alanine [extracellular space] ⇌ L-alanine [periplasm]

22. L-Alanine Reversible Transport via Proton Symport, periplasmatic
   L-alanine [periplasm] + H+ [periplasm] ⇌ L-alanine [cytosol] + H+ [cytosol]

23. Amylopectin, 900 repeat units diffusion extracellular to periplasm
   Amylopectin, 900 repeat units [extracellular space] ⇌ Amylopectin, 900 repeat units [periplasm]

24. Larch arabinogalactan, gal/ara 6:1, small amount of glcur, MW ~ 116000 diffusion extracellular to periplasm
   Larch arabinogalactan [extracellular space] ⇌ Larch arabinogalactan [periplasm]

25. Arabinotriose diffusion extracellular to periplasm
   Arabinotriose [extracellular space] ⇌ Arabinotriose [periplasm]

26. L-arabinose diffusion extracellular to periplasm
   L-arabinose [extracellular space] ⇌ L-arabinose [periplasm]

27. L-arabinose transport via ABC system, periplasmatic, EC 3.6.3.17
   L-arabinose [periplasm] + ATP [cytosol] + H2O [cytosol] → ADP [cytosol] + L-arabinose [cytosol] + H+ [cytosol] + phosphate [cytosol]

28. L-arabinose transport via proton symport, periplasmatic
   L-arabinose [periplasm] + H+ [periplasm] ⇌ L-arabinose [cytosol] + H+ [cytosol]

29. L-arginine diffusion extracellular to periplasm
   L-arginine [extracellular space] ⇌ L-arginine [periplasm]

30. L arginine transport in via proton symport, periplasmatic
   L-arginine [periplasm] + H+ [periplasm] → L-arginine [cytosol] + H+ [cytosol]

31. L-asparagine diffusion extracellular to periplasm
   L-asparagine [extracellular space] ⇌ L-asparagine [periplasm]

32. L-asparagine reversible transport via proton symport, periplasmatic
   L-asparagine [periplasm] + H+ [periplasm] ⇌ L-asparagine [cytosol] + H+ [cytosol]

33. L-aspartate diffusion extracellular to periplasm
   L-aspartate [extracellular space] ⇌ L-aspartate [periplasm]

34. L-aspartate reversible transport via proton symport, periplasmatic
   L-aspartate [periplasm] + H+ [periplasm] ⇌ L-aspartate [cytosol] + H+ [cytosol]

35. Biotin diffusion extracellular to periplasm
   Biotin [extracellular space] ⇌ Biotin [periplasm]

36. Biotin transport via ABC system, periplasmatic
   ATP [cytosol] + Biotin [periplasm] + H2O [cytosol] → ADP [cytosol] + Biotin [cytosol] + H+ [cytosol] + phosphate [cytosol]

37. calcium(2+) diffusion extracellular to periplasm, EC 3.6.3.8
   calcium(2+) [extracellular space] ⇌ calcium(2+) [periplasm]

38. citrate-ca2[c]:H+ symporter, periplasmatic
   calcium(2+) [periplasm] + Citrate [periplasm] + H+ [periplasm] ⇌ calcium(2+) [cytosol] + Citrate [cytosol] + H+ [cytosol]

39. Cob(I)alamin diffusion extracellular to periplasm
   Cob(I)alamin [extracellular space] ⇌ Cob(I)alamin [periplasm]

40. Cob(1)alamin transport via ABC system, periplasmatic, EC 3.6.3.33
   ATP [cytosol] + Cob(I)alamin [periplasm] + H2O [cytosol] → ADP [cytosol] + Cob(I)alamin [cytosol] + H+ [cytosol] + phosphate [cytosol]

41. Cob(II)alamin diffusion extracellular to periplasm
   Cob(II)alamin [extracellular space] ⇌ Cob(II)alamin [periplasm]

42. Cob(II)alamin transport via ABC system, periplasmatic
   ATP [cytosol] + Cob(II)alamin [periplasm] + H2O [cytosol] → ADP [cytosol] + Cob(II)alamin [cytosol] + H+ [cytosol] + phosphate [cytosol]

43. cadmium transport out via ABC system, periplasmatic
   ATP [cytosol] + Cadmium [cytosol] + H2O [cytosol] → ADP [cytosol] + Cadmium [periplasm] + H+ [cytosol] + phosphate [cytosol]

44. Cadmium diffusion extracellular to periplasm
   Cadmium [extracellular space] ⇌ Cadmium [periplasm]

45. cellobiose diffusion extracellular to periplasm
   cellobiose [extracellular space] ⇌ cellobiose [periplasm]

46. Cellobiose transport via ATP transporter, periplasmatic
   ATP [cytosol] + cellobiose [periplasm] + H2O [cytosol] → ADP [cytosol] + cellobiose [cytosol] + H+ [cytosol] + phosphate [cytosol]

47. Cholesterol uptake (extracellular), periplasmatic
   cholesterol [periplasm] → cholesterol [cytosol]

48. Citrate diffusion extracellular to periplasm
   Citrate [extracellular space] ⇌ Citrate [periplasm]

49. iron (III) dicitrate transport via ABC system, periplasmatic
   ATP [cytosol] + 2 Citrate [periplasm] + Fe3+ [periplasm] + H2O [cytosol] → ADP [cytosol] + 2 Citrate [cytosol] + Fe3+ [cytosol] + H+ [cytosol] + phosphate [cytosol]

50. Chloride diffusion extracellular to periplasm
   Chloride [extracellular space] ⇌ Chloride [periplasm]

51. Major Facilitator(MFS) TCDB:2.A.1.14.6, periplasmatic
   Chloride [periplasm] ⇌ Chloride [cytosol]

52. carbon dioxide diffusion extracellular to periplasm
   CO2 [extracellular space] ⇌ CO2 [periplasm]

53. CO2 Transporter via Diffusion, periplasmatic
   CO2 [periplasm] ⇌ CO2 [cytosol]

54. Co2+ diffusion extracellular to periplasm
   Co2+ [extracellular space] ⇌ Co2+ [periplasm]

55. cobalt transport in/out via permease (no H+), periplasmatic
   Co2+ [cytosol] ⇌ Co2+ [periplasm]

56. chromate transport out via proton antiport, periplasmatic
   chromate [cytosol] + H+ [periplasm] ⇌ chromate [periplasm] + H+ [cytosol]

57. chromate diffusion extracellular to periplasm
   chromate [extracellular space] ⇌ chromate [periplasm]

58. Cu2+ diffusion extracellular to periplasm
   Cu2+ [extracellular space] ⇌ Cu2+ [periplasm]

59. Copper transport via ABC system, periplasmatic
   ATP [cytosol] + Cu2+ [periplasm] + H2O [cytosol] → ADP [cytosol] + Cu2+ [cytosol] + H+ [cytosol] + phosphate [cytosol]

60. Copper export via ATPase, periplasmatic
   ATP [cytosol] + Cu2+ [cytosol] + H2O [cytosol] → ADP [cytosol] + Cu2+ [periplasm] + H+ [cytosol] + phosphate [cytosol]

61. L-cysteine diffusion extracellular to periplasm
   L-cysteine [extracellular space] ⇌ L-cysteine [periplasm]

62. L-cysteine reversible transport via proton symport, periplasmatic
   L-cysteine [periplasm] + H+ [periplasm] ⇌ L-cysteine [cytosol] + H+ [cytosol]

63. Cytidine diffusion extracellular to periplasm
   Cytidine [extracellular space] ⇌ Cytidine [periplasm]

64. Cytidine Transport in via Proton Symport, Reversible, periplasmatic
   Cytidine [periplasm] + H+ [periplasm] ⇌ Cytidine [cytosol] + H+ [cytosol]

65. 2-deoxyadenosine diffusion extracellular to periplasm
   2-deoxyadenosine [extracellular space] ⇌ 2-deoxyadenosine [periplasm]

66. deoxyadenosine transport in via proton symport reversible, periplasmatic
   2-deoxyadenosine [periplasm] + H+ [periplasm] ⇌ 2-deoxyadenosine [cytosol] + H+ [cytosol]

67. Deoxycytidine diffusion extracellular to periplasm
   Deoxycytidine [extracellular space] ⇌ Deoxycytidine [periplasm]

68. deoxycytidine transport in via proton symport reversible, periplasmatic
   Deoxycytidine [periplasm] + H+ [periplasm] ⇌ Deoxycytidine [cytosol] + H+ [cytosol]

69. Dextran 40, 1,6-alpha-D-Glucan diffusion extracellular to periplasm
   Dextran 40, 1,6-alpha-D-Glucan [extracellular space] ⇌ Dextran 40, 1,6-alpha-D-Glucan [periplasm]

70. Deoxyguanosine diffusion extracellular to periplasm
   Deoxyguanosine [extracellular space] ⇌ Deoxyguanosine [periplasm]

71. deoxyguanosine transport in via proton symport, periplasmatic
   Deoxyguanosine [periplasm] + H+ [periplasm] → Deoxyguanosine [cytosol] + H+ [cytosol]

72. Deoxyinosine diffusion extracellular to periplasm
   Deoxyinosine [extracellular space] ⇌ Deoxyinosine [periplasm]

73. deoxyinosine transport in via proton symport, periplasmatic
   Deoxyinosine [periplasm] + H+ [periplasm] → Deoxyinosine [cytosol] + H+ [cytosol]

74. Deoxyuridine diffusion extracellular to periplasm
   Deoxyuridine [extracellular space] ⇌ Deoxyuridine [periplasm]

75. deoxyuridine transport in via proton symport, periplasmatic
   Deoxyuridine [periplasm] + H+ [periplasm] → Deoxyuridine [cytosol] + H+ [cytosol]

76. Fe2+ diffusion extracellular to periplasm
   Fe2+ [extracellular space] ⇌ Fe2+ [periplasm]

77. iron (II) transport via ABC system, periplasmatic
   ATP [cytosol] + Fe2+ [periplasm] + H2O [cytosol] → ADP [cytosol] + Fe2+ [cytosol] + H+ [cytosol] + phosphate [cytosol]

78. Fe3+ diffusion extracellular to periplasm
   Fe3+ [extracellular space] ⇌ Fe3+ [periplasm]

79. iron (III) transport via ABC system, periplasmatic, EC 3.6.3.30
   ATP [cytosol] + Fe3+ [periplasm] + H2O [cytosol] → ADP [cytosol] + Fe3+ [cytosol] + H+ [cytosol] + phosphate [cytosol]

80. Folate diffusion extracellular to periplasm
   Folate [extracellular space] ⇌ Folate [periplasm]

81. Folate transport via ECF transporter, periplasmatic
   ATP [cytosol] + Folate [periplasm] + H2O [cytosol] → ADP [cytosol] + Folate [cytosol] + H+ [cytosol] + phosphate [cytosol]

82. Formate diffusion extracellular to periplasm
   Formate [extracellular space] ⇌ Formate [periplasm]

83. formate transport via diffusion, periplasmatic
   Formate [periplasm] ⇌ Formate [cytosol]

84. D-Fructose diffusion extracellular to periplasm
   D-Fructose [extracellular space] ⇌ D-Fructose [periplasm]

85. D-fructose transport in via proton symport reversible, periplasmatic
   D-Fructose [periplasm] + H+ [periplasm] ⇌ D-Fructose [cytosol] + H+ [cytosol]

86. L-fucose diffusion extracellular to periplasm
   L-fucose [extracellular space] ⇌ L-fucose [periplasm]

87. L-fucose transport via proton symport (2 per proton), periplasmatic
   2 L-fucose [periplasm] + H+ [periplasm] ⇌ 2 L-fucose [cytosol] + H+ [cytosol]

88. Fumarate diffusion extracellular to periplasm
   Fumarate [extracellular space] ⇌ Fumarate [periplasm]

89. fumarate irreversible transport via symport, periplasmatic
   Fumarate [periplasm] + H+ [periplasm] → Fumarate [cytosol] + H+ [cytosol]

90. Carob galactomannan, Gal:Man ratio 22/78. 220 gal, 780 man assumed diffusion extracellular to periplasm
   Carob galactomannan [extracellular space] ⇌ Carob galactomannan [periplasm]

91. galactitol diffusion extracellular to periplasm
   galactitol [extracellular space] ⇌ galactitol [periplasm]

92. Galactitol transport via PEP:Pyr PTS, periplasmatic
   galactitol [periplasm] + Phosphoenolpyruvate [cytosol] → Galactitol 1-phosphate [cytosol] + Pyruvate [cytosol]

93. Transport of Pyruvate Reversible via Proton Symport, periplasmatic
   H+ [periplasm] + Pyruvate [periplasm] ⇌ H+ [cytosol] + Pyruvate [cytosol]

94. galacturonate transport in via proton symport, periplasmatic
   D-Galacturonate [cytosol] + H+ [cytosol] ⇌ D-Galacturonate [periplasm] + H+ [periplasm]

95. D-Galacturonate diffusion extracellular to periplasm
   D-Galacturonate [extracellular space] ⇌ D-Galacturonate [periplasm]

96. D-Galactose diffusion extracellular to periplasm
   D-Galactose [extracellular space] ⇌ D-Galactose [periplasm]

97. D-galactose transport via ABC system, periplasmatic, EC 3.6.3.17
   ATP [cytosol] + D-Galactose [periplasm] + H2O [cytosol] → ADP [cytosol] + D-Galactose [cytosol] + H+ [cytosol] + phosphate [cytosol]

98. D-Galactose Transport via Proton Symport, periplasmatic
   D-Galactose [periplasm] + 2 H+ [periplasm] ⇌ D-Galactose [cytosol] + 2 H+ [cytosol]

99. D-Glucosamine diffusion extracellular to periplasm
   D-Glucosamine [extracellular space] ⇌ D-Glucosamine [periplasm]

100. glucosamine transport (proton symport), periplasmatic
   D-Glucosamine [periplasm] + H+ [periplasm] ⇌ D-Glucosamine [cytosol] + H+ [cytosol]

101. Konjac glucomannan, MW 77,500 (PMID:17962981), Man:Glc ~ 2:1. -> 286 man, 143 glc_D diffusion extracellular to periplasm
   Konjac glucomannan [extracellular space] ⇌ Konjac glucomannan [periplasm]

102. D-glucuronate diffusion extracellular to periplasm
   D-glucuronate [extracellular space] ⇌ D-glucuronate [periplasm]

103. glucuronate transport in via proton symport, periplasmatic
   D-glucuronate [periplasm] + H+ [periplasm] ⇌ D-glucuronate [cytosol] + H+ [cytosol]

104. D-glucose diffusion extracellular to periplasm
   D-glucose [extracellular space] ⇌ D-glucose [periplasm]

105. D-glucose transport via ABC system, periplasmatic, EC 3.6.3.17
   ATP [cytosol] + D-glucose [periplasm] + H2O [cytosol] → ADP [cytosol] + D-glucose [cytosol] + H+ [cytosol] + phosphate [cytosol]

106. L-glutamine diffusion extracellular to periplasm
   L-glutamine [extracellular space] ⇌ L-glutamine [periplasm]

107. L-glutamine reversible transport via proton symport, periplasmatic
   L-glutamine [periplasm] + H+ [periplasm] ⇌ L-glutamine [cytosol] + H+ [cytosol]

108. L-glutamate diffusion extracellular to periplasm
   L-glutamate [extracellular space] ⇌ L-glutamate [periplasm]

109. L-glutamate transport via proton symport, reversible, periplasmatic
   L-glutamate [periplasm] + H+ [periplasm] ⇌ L-glutamate [cytosol] + H+ [cytosol]

110. Glycerol diffusion extracellular to periplasm
   Glycerol [extracellular space] ⇌ Glycerol [periplasm]

111. Glycerol Transport via Channel, periplasmatic
   Glycerol [cytosol] ⇌ Glycerol [periplasm]

112. glycogen, structure 2 (glycogenin-1,6-{7[1,4-Glc], 4[1,4-Glc]}) diffusion extracellular to periplasm
   glycogen, structure 2 (glycogenin-1,6-{7[1,4-Glc], 4[1,4-Glc]}) [extracellular space] ⇌ glycogen, structure 2 (glycogenin-1,6-{7[1,4-Glc], 4[1,4-Glc]}) [periplasm]

113. glycogen, structure 4 (glycogenin-1,6-{2[1,4-Glc], [1,4-Glc]}) diffusion extracellular to periplasm
   glycogen, structure 4 (glycogenin-1,6-{2[1,4-Glc], [1,4-Glc]}) [extracellular space] ⇌ glycogen, structure 4 (glycogenin-1,6-{2[1,4-Glc], [1,4-Glc]}) [periplasm]

114. glycogen, structure 5 (glycogenin-2[1,4-Glc]) diffusion extracellular to periplasm
   glycogen, structure 5 (glycogenin-2[1,4-Glc]) [extracellular space] ⇌ glycogen, structure 5 (glycogenin-2[1,4-Glc]) [periplasm]

115. Glycine diffusion extracellular to periplasm
   Glycine [extracellular space] ⇌ Glycine [periplasm]

116. Glycine Reversible Transport via Proton Symport, periplasmatic
   Glycine [periplasm] + H+ [periplasm] ⇌ Glycine [cytosol] + H+ [cytosol]

117. Guanosine diffusion extracellular to periplasm
   Guanosine [extracellular space] ⇌ Guanosine [periplasm]

118. Guanosine Transport in via Proton Symport Reversible, periplasmatic
   Guanosine [periplasm] + H+ [periplasm] ⇌ Guanosine [cytosol] + H+ [cytosol]

119. Oxidized glutathione diffusion extracellular to periplasm
   Oxidized glutathione [extracellular space] ⇌ Oxidized glutathione [periplasm]

120. oxidized glutathione irreversible uniport, periplasmatic
   Oxidized glutathione [periplasm] → Oxidized glutathione [cytosol]

121. Guanine diffusion extracellular to periplasm
   Guanine [extracellular space] ⇌ Guanine [periplasm]

122. guanine transport in via proton symport, periplasmatic
   Guanine [periplasm] + H+ [periplasm] → Guanine [cytosol] + H+ [cytosol]

123. Water diffusion extracellular to periplasm
   H2O [extracellular space] ⇌ H2O [periplasm]

124. H2O Transport via Diffusion, periplasmatic
   H2O [periplasm] ⇌ H2O [cytosol]

125. Hydrogen sulfide diffusion extracellular to periplasm
   Hydrogen sulfide [extracellular space] ⇌ Hydrogen sulfide [periplasm]

126. h2s transport (diffusion), periplasmatic
   Hydrogen sulfide [periplasm] ⇌ Hydrogen sulfide [cytosol]

127. hydrogen transport, periplasmatic
   Hydrogen [cytosol] ⇌ Hydrogen [periplasm]

128. Hydrogen diffusion extracellular to periplasm
   Hydrogen [extracellular space] ⇌ Hydrogen [periplasm]

129. Mercury (Hg+2) ABC transporter, periplasmatic
   ATP [cytosol] + H2O [cytosol] + Hg2+ [cytosol] → ADP [cytosol] + H+ [cytosol] + Hg2+ [periplasm] + phosphate [cytosol]

130. Hg2+ diffusion extracellular to periplasm
   Hg2+ [extracellular space] ⇌ Hg2+ [periplasm]

131. L-histidine diffusion extracellular to periplasm
   L-histidine [extracellular space] ⇌ L-histidine [periplasm]

132. L-histidine reversible transport via proton symport, periplasmatic
   H+ [periplasm] + L-histidine [periplasm] ⇌ H+ [cytosol] + L-histidine [cytosol]

133. Hypoxanthine diffusion extracellular to periplasm
   Hypoxanthine [extracellular space] ⇌ Hypoxanthine [periplasm]

134. Hypoxanthine Transport, periplasmatic
   Hypoxanthine [periplasm] ⇌ Hypoxanthine [cytosol]

135. proton diffusion extracellular to periplasm
   H+ [extracellular space] ⇌ H+ [periplasm]

136. L-isoleucine diffusion extracellular to periplasm
   L-isoleucine [extracellular space] ⇌ L-isoleucine [periplasm]

137. L-isoleucine reversible transport via proton symport, periplasmatic
   H+ [periplasm] + L-isoleucine [periplasm] ⇌ H+ [cytosol] + L-isoleucine [cytosol]

138. Indole diffusion extracellular to periplasm
   Indole [extracellular space] ⇌ Indole [periplasm]

139. Indole transport via proton symport, reversible, periplasmatic
   H+ [periplasm] + Indole [periplasm] ⇌ H+ [cytosol] + Indole [cytosol]

140. Inosine diffusion extracellular to periplasm
   Inosine [extracellular space] ⇌ Inosine [periplasm]

141. Inosine Transport in via Proton Symport, Reversible, periplasmatic
   H+ [periplasm] + Inosine [periplasm] ⇌ H+ [cytosol] + Inosine [cytosol]

142. Chicory inulin, 30 monosaccharide units (29 fru, 1 glc) on average diffusion extracellular to periplasm
   Chicory inulin [extracellular space] ⇌ Chicory inulin [periplasm]

143. Isobutyrate, 2-Methylpropanoate diffusion extracellular to periplasm
   Isobutyrate, 2-Methylpropanoate [extracellular space] ⇌ Isobutyrate, 2-Methylpropanoate [periplasm]

144. Isobutyrate transport via proton symport, periplasmatic
   H+ [periplasm] + Isobutyrate, 2-Methylpropanoate [periplasm] ⇌ H+ [cytosol] + Isobutyrate, 2-Methylpropanoate [cytosol]

145. Isocaproate diffusion extracellular to periplasm
   Isocaproate [extracellular space] ⇌ Isocaproate [periplasm]

146. Isocaproate transport via proton symport, periplasmatic
   H+ [periplasm] + Isocaproate [periplasm] ⇌ H+ [cytosol] + Isocaproate [cytosol]

147. Isovalerate, 3-Methylbutanoate diffusion extracellular to periplasm
   Isovalerate, 3-Methylbutanoate [extracellular space] ⇌ Isovalerate, 3-Methylbutanoate [periplasm]